Pyrimidine metabolism - Mannheimia haemolytica USDA-ARS-USMARC-183
KEGG pathway mhq00240
Organism: Mannheimia haemolytica USDA-ARS-USMARC-183 (Prokaryotes > Bacteria > other Gammaproteobacteria > Mannheimia)
Projected from a reference pathway through KEGG orthologs, so not all of it need apply to this organism.
Class: Metabolism > Nucleotide metabolism

## Pyrimidine deoxyribonucleotide biosynthesis, UDP => dTTP (module M00938, complete in this genome)
(1) UDP => dUDP. dUDP + Thioredoxin disulfide + H2O <=> Thioredoxin + UDP (R02018, EC 1.17.4.1). Catalysed by ribonucleoside-diphosphate reductase alpha chain: D650_11700, D650_22940; ribonucleoside-diphosphate reductase beta chain: D650_11690, D650_22930.
(2) dUDP <=> dUTP. ATP + dUDP <=> ADP + dUTP (R02331, EC 2.7.4.6). Catalysed by nucleoside-diphosphate kinase: D650_19830.
(3) dUTP => dUMP. dUTP + H2O <=> dUMP + Diphosphate (R02100, EC 3.6.1.23). Catalysed by dUTP diphosphatase: D650_24890.
(4) dUMP => dTMP. dUMP + 5,10-Methylenetetrahydrofolate <=> Dihydrofolate + dTMP (R02101, EC 2.1.1.45). Catalysed by thymidylate synthase: D650_4910.
(5) dTMP => dTDP. ATP + dTMP <=> ADP + dTDP (R02094, EC 2.7.4.9). Catalysed by dTMP kinase: D650_2970.
(6) dTDP <=> dTTP. ATP + dTDP <=> ADP + dTTP (R02093, EC 2.7.4.6). Catalysed by nucleoside-diphosphate kinase: D650_19830.

## Pyrimidine ribonucleotide biosynthesis, UMP => UDP/UTP,CDP/CTP (module M00052, complete in this genome)
(1) UMP <=> UDP. ATP + UMP <=> ADP + UDP (R00158, EC 2.7.4.22). Catalysed by uridylate kinase: D650_14060.
(2) UDP <=> UTP. ATP + UDP <=> ADP + UTP (R00156, EC 2.7.4.6). Catalysed by nucleoside-diphosphate kinase: D650_19830.
(3) UTP => CTP. ATP + UTP + Ammonia <=> ADP + Orthophosphate + CTP (R00571, EC 6.3.4.2). Catalysed by CTP synthase: pyrG (D650_5600). Alternatively: ATP + UTP + L-Glutamine + H2O <=> ADP + Orthophosphate + CTP + L-Glutamate (R00573, EC 6.3.4.2). Catalysed by CTP synthase: pyrG.
(4) CTP <=> CDP. ATP + CDP <=> ADP + CTP (R00570, EC 2.7.4.6). Catalysed by nucleoside-diphosphate kinase: D650_19830.

## Deoxyribonucleotide biosynthesis, ADP/GDP/CDP/UDP => dATP/dGTP/dCTP/dUTP (module M00053, complete in this genome)
(1) ADP => dADP. dADP + Thioredoxin disulfide + H2O <=> Thioredoxin + ADP (R02017, EC 1.17.4.1). Catalysed by ribonucleoside-diphosphate reductase alpha chain: D650_11700, D650_22940; ribonucleoside-diphosphate reductase beta chain: D650_11690, D650_22930.
(2) dADP => dATP. ATP + dADP <=> ADP + dATP (R01137, EC 2.7.4.6). Catalysed by nucleoside-diphosphate kinase: D650_19830.
(3) New starting compound: GDP => dGDP. dGDP + Thioredoxin disulfide + H2O <=> GDP + Thioredoxin (R02019, EC 1.17.4.1). Catalysed by ribonucleoside-diphosphate reductase alpha chain: D650_11700, D650_22940; ribonucleoside-diphosphate reductase beta chain: D650_11690, D650_22930.
(4) dGDP => dGTP. ATP + dGDP <=> ADP + dGTP (R01857, EC 2.7.4.6). Catalysed by nucleoside-diphosphate kinase: D650_19830.
(5) New starting compound: CDP => dCDP. dCDP + Thioredoxin disulfide + H2O <=> Thioredoxin + CDP (R02024, EC 1.17.4.1). Catalysed by ribonucleoside-diphosphate reductase alpha chain: D650_11700, D650_22940; ribonucleoside-diphosphate reductase beta chain: D650_11690, D650_22930.
(6) dCDP <=> dCTP. ATP + dCDP <=> ADP + dCTP (R02326, EC 2.7.4.6). Catalysed by nucleoside-diphosphate kinase: D650_19830.
(7) New starting compound: UDP => dUDP. Reaction R02018 (D650_11700, D650_22940, D650_11690, D650_22930), as in step 1 of module M00938.
(8) dUDP <=> dUTP. Reaction R02331 (D650_19830), as in step 2 of module M00938.

## De novo pyrimidine biosynthesis, glutamine (+ PRPP) => UMP (module M00051, partly present)
(1) L-Glutamine => Carbamoyl phosphate. 2 ATP + L-Glutamine + HCO3- + H2O <=> 2 ADP + Orthophosphate + L-Glutamate + Carbamoyl phosphate (R00575, EC 6.3.5.5). Catalysed by carbamoyl-phosphate synthase large subunit: carB (D650_350); carbamoyl-phosphate synthase small subunit: D650_340.
(2) Carbamoyl phosphate => N-Carbamoyl-L-aspartate. Reaction R01397. No gene is listed for this step.
(3) N-Carbamoyl-L-aspartate <=> (S)-Dihydroorotate. Reaction R01993. No gene is listed for this step.
(4) (S)-Dihydroorotate <=> Orotate. (S)-Dihydroorotate + Fumarate <=> Orotate + Succinate (R01867, EC 1.3.98.1). Catalysed by dihydroorotate dehydrogenase (fumarate): D650_20270. Alternatively: (S)-Dihydroorotate + Quinone <=> Orotate + Hydroquinone (R01868, EC 1.3.5.2). Catalysed by dihydroorotate dehydrogenase: D650_16010.
(5) Orotate + 5-Phospho-alpha-D-ribose 1-diphosphate <=> Orotidine 5'-phosphate. Orotidine 5'-phosphate + Diphosphate <=> Orotate + 5-Phospho-alpha-D-ribose 1-diphosphate (R01870, EC 2.4.2.10). Catalysed by orotate phosphoribosyltransferase: D650_19680.
(6) Orotidine 5'-phosphate => UMP. Orotidine 5'-phosphate <=> UMP + CO2 (R00965, EC 4.1.1.23). Catalysed by orotidine-5'-phosphate decarboxylase: D650_12130.

## Further reactions
3-Oxopropanoate => 3-Hydroxypropanoate. 3-Hydroxypropanoate + NADP+ <=> 3-Oxopropanoate + NADPH + H+ (R09289, EC 1.1.1.-). Catalysed by 3-hydroxy acid dehydrogenase / malonic semialdehyde reductase: D650_13650.
Uracil => UMP. UMP + Diphosphate <=> Uracil + 5-Phospho-alpha-D-ribose 1-diphosphate (R00966, EC 2.4.2.9). Catalysed by uracil phosphoribosyltransferase: D650_19120; pyrimidine operon attenuation protein / uracil phosphoribosyltransferase: D650_19090.
UMP => Uridine. UMP + H2O <=> Uridine + Orthophosphate (R00963, EC 3.1.3.5, 3.1.3.-). Catalysed by 5'/3'-nucleotidase: D650_4060; pyrimidine 5'-nucleotidase: D650_5560; 5'-nucleotidase / UDP-sugar diphosphatase: ushA (D650_11850).
Uridine => UMP. ATP + Uridine <=> ADP + UMP (R00964, EC 2.7.1.48). Catalysed by uridine kinase: D650_17040.
UMP => Uracil. UMP + H2O <=> Uracil + D-Ribose 5-phosphate (R12955, EC 3.2.2.10). Catalysed by pyrimidine/purine-5'-nucleotide nucleosidase: D650_20670.
Uridine => UMP. UTP + Uridine <=> UDP + UMP (R00967). Catalysed by uridine kinase: D650_17040.
Uridine => UMP. GTP + Uridine <=> GDP + UMP (R00968, EC 2.7.1.48). Catalysed by uridine kinase: D650_17040.
Uridine => UMP. ITP + Uridine <=> IDP + UMP (R00970). Catalysed by uridine kinase: D650_17040.
Uridine <=> Uracil. Uridine + Orthophosphate <=> Uracil + alpha-D-Ribose 1-phosphate (R01876, EC 2.4.2.3). Catalysed by uridine phosphorylase: D650_880.
Uridine => UMP. dGTP + Uridine <=> dGDP + UMP (R01880). Catalysed by uridine kinase: D650_17040.
Uridine => UMP. dTTP + Uridine <=> dTDP + UMP (R02097). Catalysed by uridine kinase: D650_17040.
Uridine => UMP. dCTP + Uridine <=> dCDP + UMP (R02327). Catalysed by uridine kinase: D650_17040.
Uridine => UMP. dUTP + Uridine <=> dUDP + UMP (R02332). Catalysed by uridine kinase: D650_17040.
dUMP => dUDP. ATP + dUMP <=> ADP + dUDP (R02098, EC 2.7.4.9). Catalysed by dTMP kinase: D650_2970.
dUMP => Deoxyuridine. dUMP + H2O <=> Deoxyuridine + Orthophosphate (R02102, EC 3.1.3.5, 3.1.3.-). Catalysed by 5'/3'-nucleotidase: D650_4060; pyrimidine 5'-nucleotidase: D650_5560; 5'-nucleotidase / UDP-sugar diphosphatase: ushA.
Deoxyuridine => dUMP. ATP + Deoxyuridine <=> ADP + dUMP (R02099, EC 2.7.1.21). Catalysed by thymidine kinase: D650_11010.
Deoxyuridine <=> Uracil. Deoxyuridine + Orthophosphate <=> Uracil + 2-Deoxy-D-ribose 1-phosphate (R02484, EC 2.4.2.3). Catalysed by uridine phosphorylase: D650_880.
dTMP => Thymidine. dTMP + H2O <=> Thymidine + Orthophosphate (R01569, EC 3.1.3.5, 3.1.3.-). Catalysed by 5'/3'-nucleotidase: D650_4060; pyrimidine 5'-nucleotidase: D650_5560; 5'-nucleotidase / UDP-sugar diphosphatase: ushA.
Thymidine => dTMP. ATP + Thymidine <=> ADP + dTMP (R01567, EC 2.7.1.21). Catalysed by thymidine kinase: D650_11010.
dTMP => Thymine. dTMP + H2O <=> Thymine + 2-Deoxy-D-ribose 1-phosphate (R12956, EC 3.2.2.10). Catalysed by pyrimidine/purine-5'-nucleotide nucleosidase: D650_20670.
UTP => dUTP. UTP + Formate <=> dUTP + CO2 + H2O (R11635, EC 1.1.98.6). Catalysed by ribonucleoside-triphosphate reductase (formate): nrdD (D650_22560).
CMP => Cytosine. CMP + H2O <=> Cytosine + D-Ribose 5-phosphate (R00510, EC 3.2.2.10). Catalysed by pyrimidine/purine-5'-nucleotide nucleosidase: D650_20670.
Cytidine => CMP. ATP + Cytidine <=> ADP + CMP (R00513, EC 2.7.1.48). Catalysed by uridine kinase: D650_17040.
CMP => Cytidine. CMP + H2O <=> Cytidine + Orthophosphate (R00511, EC 3.1.3.5, 3.1.3.-). Catalysed by 5'/3'-nucleotidase: D650_4060; pyrimidine 5'-nucleotidase: D650_5560; 5'-nucleotidase / UDP-sugar diphosphatase: ushA.
Cytidine => CMP. UTP + Cytidine <=> UDP + CMP (R00516). Catalysed by uridine kinase: D650_17040.
CMP <=> CDP. ATP + CMP <=> ADP + CDP (R00512, EC 2.7.4.25). Catalysed by CMP/dCMP kinase: D650_12180.
dCMP => Deoxycytidine. dCMP + H2O <=> Deoxycytidine + Orthophosphate (R01664, EC 3.1.3.5, 3.1.3.-). Catalysed by 5'/3'-nucleotidase: D650_4060; pyrimidine 5'-nucleotidase: D650_5560; 5'-nucleotidase / UDP-sugar diphosphatase: ushA.
dCMP <=> dCDP. ATP + dCMP <=> ADP + dCDP (R01665, EC 2.7.4.25). Catalysed by CMP/dCMP kinase: D650_12180.
2'-Deoxy-5-hydroxymethylcytidine-5'-diphosphate => 2'-Deoxy-5-hydroxymethylcytidine-5'-triphosphate. 2'-Deoxy-5-hydroxymethylcytidine-5'-diphosphate + ATP <=> 2'-Deoxy-5-hydroxymethylcytidine-5'-triphosphate + ADP (R00139, EC 2.7.4.6). Catalysed by nucleoside-diphosphate kinase: D650_19830.
Deoxycytidine => Deoxyuridine. Deoxycytidine + H2O <=> Deoxyuridine + Ammonia (R02485, EC 3.5.4.5). Catalysed by cytidine deaminase: D650_8740.
dCTP => dUTP. dCTP + H2O <=> dUTP + Ammonia (R02325, EC 3.5.4.13). Catalysed by dCTP deaminase: D650_17050.
Cytidine => CMP. GTP + Cytidine <=> GDP + CMP (R00517, EC 2.7.1.48). Catalysed by uridine kinase: D650_17040.
Cytidine => CMP. dATP + Cytidine <=> dADP + CMP (R01548). Catalysed by uridine kinase: D650_17040.
Cytidine => Uridine. Cytidine + H2O <=> Uridine + Ammonia (R01878, EC 3.5.4.5). Catalysed by cytidine deaminase: D650_8740.
Cytidine => CMP. dGTP + Cytidine <=> dGDP + CMP (R02091). Catalysed by uridine kinase: D650_17040.
Cytidine => CMP. dCTP + Cytidine <=> dCDP + CMP (R02371). Catalysed by uridine kinase: D650_17040.
Cytidine => CMP. dUTP + Cytidine <=> dUDP + CMP (R02372). Catalysed by uridine kinase: D650_17040.
CTP => dCTP. CTP + Formate <=> dCTP + CO2 + H2O (R11636, EC 1.1.98.6). Catalysed by ribonucleoside-triphosphate reductase (formate): nrdD.
2',3'-Cyclic UMP => 3'-UMP. 2',3'-Cyclic UMP + H2O <=> 3'-UMP (R03538, EC 3.1.4.16). Catalysed by 2',3'-cyclic-nucleotide 2'-phosphodiesterase / 3'-nucleotidase: cpdB (D650_11170), D650_1810.
3'-UMP => Uridine. 3'-UMP + H2O <=> Uridine + Orthophosphate (R01877, EC 3.1.3.6). Catalysed by 2',3'-cyclic-nucleotide 2'-phosphodiesterase / 3'-nucleotidase: cpdB, D650_1810; 5'/3'-nucleotidase: D650_4060.
2',3'-Cyclic CMP => 3'-CMP. 2',3'-Cyclic CMP + H2O <=> 3'-CMP (R03929, EC 3.1.4.16). Catalysed by 2',3'-cyclic-nucleotide 2'-phosphodiesterase / 3'-nucleotidase: cpdB, D650_1810.
3'-CMP => Cytidine. 3'-CMP + H2O <=> Cytidine + Orthophosphate (R02370, EC 3.1.3.6). Catalysed by 2',3'-cyclic-nucleotide 2'-phosphodiesterase / 3'-nucleotidase: cpdB, D650_1810; 5'/3'-nucleotidase: D650_4060.

## Compounds on the reference map, across all species
UDP; DNA; RNA; CMP; CTP; L-Glutamine; UTP; Urea; beta-Alanine; UMP; Uracil; CDP; 5-Phospho-alpha-D-ribose 1-diphosphate; Carbamoyl phosphate; Thymine; Thymidine; 3-Oxopropanoate; dCMP; Orotate; Uridine; (S)-Dihydroorotate; dTDP; dTMP; dUMP; Cytosine; Malonate; 5,6-Dihydrouracil; N-Carbamoyl-L-aspartate; dCTP; dTTP; dUTP; Cytidine; Deoxyuridine; 2-Deoxy-D-ribose 1-phosphate; dCDP; Barbiturate; Deoxycytidine; 3',5'-Cyclic CMP; 3-Hydroxypropanoate; Orotidine 5'-phosphate; Pseudouridine 5'-phosphate; (R)-3-Amino-2-methylpropanoate; dUDP; 3'-UMP; Carbamate; Pseudouridine; Methylmalonate; 2',3'-Cyclic CMP; 2',3'-Cyclic UMP; 5-Methylcytosine; 3-Ureidopropionate; 5-Hydroxymethyldeoxycytidylate; 5-Methylbarbiturate; 3'-CMP; P1,P4-Bis(5'-uridyl) tetraphosphate; 2'-Deoxy-5-hydroxymethylcytidine-5'-diphosphate; 2'-Deoxy-5-hydroxymethylcytidine-5'-triphosphate; 3-Oxo-3-ureidopropanoate; (Z)-3-Ureidoacrylate peracid; (Z)-3-Peroxyaminoacrylate; Aminoacrylate; Ureidoacrylate; 3-Oxo-3-ureidoisobutyrate; (R)-5,6-Dihydrothymine; (R)-3-Ureidoisobutyrate; 3',5'-Cyclic UMP

## Modules complete in this genome
Pyrimidine ribonucleotide biosynthesis, UMP => UDP/UTP,CDP/CTP (M00052)
Deoxyribonucleotide biosynthesis, ADP/GDP/CDP/UDP => dATP/dGTP/dCTP/dUTP (M00053)
Pyrimidine deoxyribonucleotide biosynthesis, UDP => dTTP (M00938)

## Related pathways
Pentose phosphate pathway; Arginine biosynthesis; Alanine, aspartate and glutamate metabolism; Valine, leucine and isoleucine degradation
